A KEGG organism pathway
Organism: Luteitalea pratensis (Prokaryotes > Bacteria > Acidobacteriota > Luteitalea)
Projected from a reference pathway through KEGG orthologs, so not all of it need apply to this organism.

Reaction sequence 1 (genes listed for only part of it)
1) L-Leucine <=> 4-Methyl-2-oxopentanoate. L-Leucine + 2-Oxoglutarate <=> 4-Methyl-2-oxopentanoate + L-Glutamate (R01090, EC 2.6.1.42). Catalysed by branched-chain amino acid aminotransferase: dat_1 (LuPra_03451), ilvK (LuPra_05710).
2) 4-Methyl-2-oxopentanoate + Enzyme N6-(lipoyl)lysine => [Dihydrolipoyllysine-residue (2-methylpropanoyl)transferase] S-(3-methylbutanoyl)dihydrolipoyllysine. 4-Methyl-2-oxopentanoate + Thiamin diphosphate <=> 3-Methyl-1-hydroxybutyl-ThPP + CO2 (R07601, EC 1.2.4.4). Catalysed by 2-oxoisovalerate dehydrogenase E1 component: bfmBAB (LuPra_05932). Then: 3-Methyl-1-hydroxybutyl-ThPP + Enzyme N6-(lipoyl)lysine <=> [Dihydrolipoyllysine-residue (2-methylpropanoyl)transferase] S-(3-methylbutanoyl)dihydrolipoyllysine + Thiamin diphosphate (R07602, EC 1.2.4.4). Catalysed by 2-oxoisovalerate dehydrogenase E1 component: bfmBAB.
3) [Dihydrolipoyllysine-residue (2-methylpropanoyl)transferase] S-(3-methylbutanoyl)dihydrolipoyllysine => 3-Methylbutanoyl-CoA + Enzyme N6-(dihydrolipoyl)lysine. Reaction R04097. No gene is listed for this step.
4) Enzyme N6-(dihydrolipoyl)lysine => Enzyme N6-(lipoyl)lysine. Enzyme N6-(dihydrolipoyl)lysine + NAD+ <=> Enzyme N6-(lipoyl)lysine + NADH + H+ (R07618, EC 1.8.1.4). Catalysed by dihydrolipoyl dehydrogenase: lpdA (LuPra_04691), lpdG (LuPra_06037).
5) From the product of step 3: 3-Methylbutanoyl-CoA => 3-Methylcrotonyl-CoA. Reaction R04095. No gene is listed for this step.
6) 3-Methylcrotonyl-CoA => 3-Methylglutaconyl-CoA. ATP + 3-Methylcrotonyl-CoA + HCO3- <=> ADP + Orthophosphate + 3-Methylglutaconyl-CoA (R04138, EC 6.4.1.4). Catalysed by 3-methylcrotonyl-CoA carboxylase alpha subunit: accA1_1 (LuPra_04312); 3-methylcrotonyl-CoA carboxylase beta subunit: LuPra_04310.
7) 3-Methylglutaconyl-CoA <=> (S)-3-Hydroxy-3-methylglutaryl-CoA. (S)-3-Hydroxy-3-methylglutaryl-CoA <=> 3-Methylglutaconyl-CoA + H2O (R02085, EC 4.2.1.18). Catalysed by methylglutaconyl-CoA hydratase: paaF_1 (LuPra_04311).
8) (S)-3-Hydroxy-3-methylglutaryl-CoA => Acetoacetate. (S)-3-Hydroxy-3-methylglutaryl-CoA <=> Acetyl-CoA + Acetoacetate (R01360, EC 4.1.3.4). Catalysed by hydroxymethylglutaryl-CoA lyase: yngG (LuPra_04314).

Reaction sequence 2
1) Propanoyl-CoA => (S)-Methylmalonyl-CoA. ATP + Propanoyl-CoA + HCO3- <=> ADP + Orthophosphate + (S)-Methylmalonyl-CoA (R01859, EC 6.4.1.3). Catalysed by propionyl-CoA carboxylase beta subunit: accD5 (LuPra_05471).
2) (S)-Methylmalonyl-CoA <=> (R)-Methylmalonyl-CoA. (R)-Methylmalonyl-CoA <=> (S)-Methylmalonyl-CoA (R02765, EC 5.1.99.1). Catalysed by methylmalonyl-CoA/ethylmalonyl-CoA epimerase: LuPra_01453.
3) (R)-Methylmalonyl-CoA <=> Succinyl-CoA (R00833, EC 5.4.99.2). Catalysed by methylmalonyl-CoA mutase: mutB (LuPra_01454); methylmalonyl-CoA mutase, N-terminal domain: scpA_3 (LuPra_04495); methylmalonyl-CoA mutase, C-terminal domain: scpA_2 (LuPra_04494).

Further reactions
3-Methyl-2-oxobutanoic acid + Thiamin diphosphate => 2-Methyl-1-hydroxypropyl-ThPP. 3-Methyl-2-oxobutanoic acid + Thiamin diphosphate <=> 2-Methyl-1-hydroxypropyl-ThPP + CO2 (R07599, EC 1.2.4.4). Catalysed by 2-oxoisovalerate dehydrogenase E1 component: bfmBAB.
2-Methyl-1-hydroxypropyl-ThPP + Enzyme N6-(lipoyl)lysine <=> [Dihydrolipoyllysine-residue (2-methylpropanoyl)transferase] S-(2-methylpropanoyl)dihydrolipoyllysine + Thiamin diphosphate (R07600, EC 1.2.4.4). Catalysed by 2-oxoisovalerate dehydrogenase E1 component: bfmBAB.
(S)-3-Methyl-2-oxopentanoic acid + Thiamin diphosphate => 2-Methyl-1-hydroxybutyl-ThPP. (S)-3-Methyl-2-oxopentanoic acid + Thiamin diphosphate <=> 2-Methyl-1-hydroxybutyl-ThPP + CO2 (R07603, EC 1.2.4.4). Catalysed by 2-oxoisovalerate dehydrogenase E1 component: bfmBAB.
Enzyme N6-(lipoyl)lysine + 2-Methyl-1-hydroxybutyl-ThPP => [Dihydrolipoyllysine-residue (2-methylpropanoyl)transferase] S-(2-methylbutanoyl)dihydrolipoyllysine + Thiamin diphosphate. 2-Methyl-1-hydroxybutyl-ThPP + Enzyme N6-(lipoyl)lysine <=> [Dihydrolipoyllysine-residue (2-methylpropanoyl)transferase] S-(2-methylbutanoyl)dihydrolipoyllysine + Thiamin diphosphate (R07604, EC 1.2.4.4). Catalysed by 2-oxoisovalerate dehydrogenase E1 component: bfmBAB.
2-Methylacetoacetyl-CoA => Propanoyl-CoA + Acetyl-CoA. Propanoyl-CoA + Acetyl-CoA <=> CoA + 2-Methylacetoacetyl-CoA (R00927, EC 2.3.1.16). Catalysed by acetyl-CoA acyltransferase: fadA (LuPra_05980).
Acetyl-CoA <=> Acetoacetyl-CoA. 2 Acetyl-CoA <=> CoA + Acetoacetyl-CoA (R00238, EC 2.3.1.16, 2.3.1.9). Catalysed by acetyl-CoA C-acetyltransferase: thlA_1 (LuPra_03382), thlA_2 (LuPra_03723); acetyl-CoA acyltransferase: fadA.
Acetoacetate <=> Acetoacetyl-CoA. Succinyl-CoA + Acetoacetate <=> Succinate + Acetoacetyl-CoA (R00410, EC 2.8.3.5). Catalysed by 3-oxoacid CoA-transferase subunit A: scoA (LuPra_03725); 3-oxoacid CoA-transferase subunit B: scoB (LuPra_03724).
L-Valine <=> 3-Methyl-2-oxobutanoic acid. L-Valine + 2-Oxoglutarate <=> 3-Methyl-2-oxobutanoic acid + L-Glutamate (R01214, EC 2.6.1.42). Catalysed by branched-chain amino acid aminotransferase: dat_1, ilvK.
2-Methyl-3-oxopropanoate => Propanoyl-CoA. 2-Methyl-3-oxopropanoate + CoA + NAD+ <=> Propanoyl-CoA + CO2 + NADH + H+ (R00922, EC 1.2.1.27). Catalysed by malonate-semialdehyde dehydrogenase (acetylating) / methylmalonate-semialdehyde dehydrogenase: iolA (LuPra_00913).
L-Isoleucine <=> (S)-3-Methyl-2-oxopentanoic acid. L-Isoleucine + 2-Oxoglutarate <=> (S)-3-Methyl-2-oxopentanoic acid + L-Glutamate (R02199, EC 2.6.1.42). Catalysed by branched-chain amino acid aminotransferase: dat_1, ilvK.

This pathway is Valine, leucine and isoleucine degradation - Luteitalea pratensis.
KEGG pathway abac00280
Class: Metabolism > Amino acid metabolism
